16bestgem Ectocarpus crouaniorum 2c MALE: UTP and CTP dephosphorylation II
Organism: Ectocarpus crouaniorum
3 reactions and 7 genes.

reaction | equation | compartment | EC | gene rule | PMID
CTPSYN-RXN: UTP:ammonia ligase(ADP-forming) | ATP + UTP + L-glutamine + H2O => 2 H+ + ADP + phosphate + CTP + L-glutamate | cytosol | - | (E_crouaniorum_2c_M_contig23_6930_1) or (E_crouaniorum_2c_M_contig4_11792_1) or (E_crouaniorum_2c_M_contig12_2121_1) or (E_crouaniorum_2c_M_contig5_14124_1) or (E_crouaniorum_2c_M_contig12_2121_1 and E_crouaniorum_2c_M_contig5_14124_1) | -
RXN-12200: ATP diphosphohydrolase (phosphate-forming) | 2 H2O + CTP => 2 H+ + 2 phosphate + CMP | cytosol | - | (E_crouaniorum_2c_M_contig24_7301_1) or (E_crouaniorum_2c_M_contig24_7302_1 and E_crouaniorum_2c_M_contig24_7301_1) or (E_crouaniorum_2c_M_contig4_11895_1) | -
RXN-12199: UTP diphosphohydrolase | 2 H2O + UTP => 2 phosphate + UMP + 2 H+ | cytosol | - | (E_crouaniorum_2c_M_contig24_7302_1 and E_crouaniorum_2c_M_contig24_7301_1) or (E_crouaniorum_2c_M_contig4_11895_1) or (E_crouaniorum_2c_M_contig24_7301_1) | -